L-tryptophan biosynthesis in Streptomyces scopuliridis RB72

Class: Amino-acid biosynthesis. Proteins placed by automatic annotation (unreviewed entries).

Sub-pathway: L-tryptophan from chorismate
Step 1 of 5: anthranilate synthase (EC 4.1.3.27). Genes: trpE (Y717_24555, A0A2T7T6M8)
  chorismate + L-glutamine = anthranilate + pyruvate + L-glutamate + H(+) [RHEA:21732]
Step 2 of 5: anthranilate phosphoribosyltransferase (EC 2.4.2.18). Genes: trpD (Y717_33770, A0A2T7TBL8)
  N-(5-phospho-beta-D-ribosyl)anthranilate + diphosphate = 5-phospho-alpha-D-ribose 1-diphosphate + anthranilate [RHEA:11768]
Step 3 of 5: phosphoribosylanthranilate isomerase (EC 5.3.1.24); 1-(5-phosphoribosyl)-5-[(5-phosphoribosylamino)methylideneamino]imidazole-4-carboxamide isomerase (EC 5.3.1.16). Genes: priA (Y717_24595, A0A2T7T6J0)
  N-(5-phospho-beta-D-ribosyl)anthranilate = 1-(2-carboxyphenylamino)-1-deoxy-D-ribulose 5-phosphate [RHEA:21540]
  1-(5-phospho-beta-D-ribosyl)-5-[(5-phospho-beta-D-ribosylamino)methylideneamino]imidazole-4-carboxamide = 5-[(5-phospho-1-deoxy-D-ribulos-1-ylimino)methylamino]-1-(5-phospho-beta-D-ribosyl)imidazole-4-carboxamide [RHEA:15469]
Step 4 of 5: indole-3-glycerol-phosphate synthase (EC 4.1.1.48). Genes: trpC (Y717_35510, A0A2T7SRP6)
  1-(2-carboxyphenylamino)-1-deoxy-D-ribulose 5-phosphate + H(+) = (1S,2R)-1-C-(indol-3-yl)glycerol 3-phosphate + CO2 + H2O [RHEA:23476]
Step 5 of 5: tryptophan synthase (EC 4.2.1.20). Genes: trpB (Y717_22110, A0A2T7SY90), trpA (Y717_22105, A0A2T7SY97)
  (1S,2R)-1-C-(indol-3-yl)glycerol 3-phosphate + L-serine = D-glyceraldehyde 3-phosphate + L-tryptophan + H2O [RHEA:10532]
